Organism: Pseudolabrys sp. FHR47, genome GCF_005153485.1 (Alphaproteobacteria); 10 of 11 orthologous groups of one pathway present.

- PrsA, Phosphoribosylpyrophosphate synthetase (COG0462; EC 2.7.6.1): E8Q40_RS06130 (WP_137043542.1, 323 aa), E8Q40_RS16520 (WP_137045577.1, 223 aa)
- HisG, ATP phosphoribosyltransferase (COG0040; EC 2.4.2.17): E8Q40_RS06775 (WP_137043656.1, 323 aa)
- HisI2, Phosphoribosyl-ATP pyrophosphohydrolase (COG0140; EC 3.6.1.31): E8Q40_RS01160 (WP_137042664.1, 107 aa), E8Q40_RS20370 (WP_137046243.1, 130 aa)
- HisI1, Phosphoribosyl-AMP cyclohydrolase (COG0139; EC 3.5.4.19): E8Q40_RS09255 (WP_137044106.1, 143 aa)
- HisA, Phosphoribosylformimino-5-aminoimidazole carboxamide ribonucleotide (ProFAR) isomerase (COG0106; EC 5.3.1.16): E8Q40_RS01150 (WP_205995639.1, 249 aa)
- HisF, Imidazole glycerol-phosphate, synthase subunit (COG0107; EC 4.3.2.10): E8Q40_RS01155 (WP_137042663.1, 258 aa)
- HisH, Imidazole glycerol-phosphate synthase, glutamine amidotransferase subunit (COG0118; EC 4.3.2.10): E8Q40_RS01145 (WP_137042661.1, 216 aa)
- HisB2, Imidazole glycerol-phosphate dehydratase (COG0131; EC 4.2.1.19): E8Q40_RS01135 (WP_137042659.1, 197 aa)
- HisB1/GmhB, Histidinol phosphatase, HAD superfamily (COG0241; EC 3.1.3.15): E8Q40_RS05695 (WP_137043468.1, 177 aa), E8Q40_RS17490 (WP_137045755.1, 180 aa)
- HisD, Histidinol dehydrogenase (COG0141; EC 1.1.1.23): E8Q40_RS04310 (WP_137043225.1, 433 aa)
Not found in this genome: HIS2 (COG1387)

Pathway or system: Histidine biosynthesis.
